Organism: Sterrhoptilus dennistouni. Proteins placed by automatic annotation (unreviewed entries).

Sub-pathway: FMN from riboflavin (ATP route)
Step 1 of 1: riboflavin kinase (EC 2.7.1.26). Genes: Rfk (STEDEN_R08265, A0A7K9RWD7)
  riboflavin + ATP = FMN + ADP + H(+) [RHEA:14357]

Pathway: FMN biosynthesis (cofactor biosynthesis) in Sterrhoptilus dennistouni.
